L-lysine biosynthesis via AAA pathway in Euzebyella marina

Class: Amino-acid biosynthesis. Proteins placed by automatic annotation (unreviewed entries).

Sub-pathway: L-lysine from L-alpha-aminoadipate (fungal route)
Step 3 of 3: saccharopine dehydrogenase (NAD(+), L-lysine-forming) (EC 1.5.1.7). Genes: D1013_16660 (A0A3G2L9H3)
  L-saccharopine + NAD(+) + H2O = L-lysine + 2-oxoglutarate + NADH + H(+) [RHEA:12440]
